One subsystem of Haecon_GEMv09 (haecon-GEM), a genome-scale metabolic model of Haemonchus contortus: 21 reactions and 8 genes.

1. MAR04768
   6 H+ + uroporphyrin III ⇌ uroporphyrinogen III  (cytosol)

2. MAR04769
   6 H+ + uroporphyrin I ⇌ uroporphyrinogen III  (cytosol)

3. Uroporphyrinogen-III carboxy-lyase, EC 4.1.1.37
   4 H+ + uroporphyrinogen III → 4 CO2 + coproporphyrinogen III  (cytosol)
   Rhea 19866, 19865; KEGG R03197; MetaNetX MNXR105140
   Note: reaction added by gap filling

4. MAR04770
   coproporphyrin III + 6 H+ ⇌ coproporphyrinogen III  (cytosol)

5. Coproporphyrinogen:oxygen oxidoreductase(decarboxylating), EC 1.3.3.3
   coproporphyrinogen III + 2 H+ + O2 → 2 CO2 + 2 H2O + protoporphyrinogen IX  (cytosol)
   Rhea 18258, 18257; KEGG R03220; MetaNetX MNXR96880
   Note: reaction added by gap filling

6. Protoporphyrinogen Oxidase (Aerobic)
   1.5 O2 + protoporphyrinogen IX → 3 H2O + protoporphyrin  (cytosol)
   MetaNetX MNXR103128

7. Ferrochelatase, Cytosol
   Fe2+ + protoporphyrin → 2 H+ + heme  (cytosol)
   MetaNetX MNXR99471

8. MAR09717
   globin + heme → hemoglobin  (cytosol)
   KEGG R03684; MetaNetX MNXR108338

9. MAR20091, EC 2.5.1.-, 2.5.1.141
   farnesyl-PP + H2O + heme → PPi + Fe(II)-heme o  (cytosol)
   Genes: V3C99_012881
   Rhea 28070; KEGG R07411; MetaNetX MNXR115959

10. MAR04771
   H2O + uroporphyrinogen I ⇌ hydroxymethylbilane  (cytosol)
   KEGG R03166; MetaNetX MNXR105136

11. Hydroxymethylbilane hydro-lyase(cyclizing), EC 4.2.1.75
   hydroxymethylbilane → H2O + uroporphyrinogen III  (cytosol)
   Rhea 18966, 18965; KEGG R03165; MetaNetX MNXR105139
   Note: reaction added by gap filling

12. MAR04773
   coproporphyrin I + 6 H+ ⇌ coproporphyrinogen I  (cytosol)
   MetaNetX MNXR103784

13. Ferrochelatase, Mitochondrial, EC 4.99.1.1
   Fe2+ + protoporphyrin → 2 H+ + heme  (mitochondria)
   Genes: V3C99_006404
   Rhea 22586, 22584; KEGG R00310; MetaNetX MNXR99471

14. Cytochrome c apocytochrome-c-lyase, EC 4.4.1.17
   apocytochrome-C + heme → cytochrome-C  (mitochondria)
   Genes: V3C99_010484
   Rhea 22648; KEGG R02480; MetaNetX MNXR100594

15. MAR20090, EC 2.5.1.-, 2.5.1.141
   H2O + heme + farnesyl-PP → PPi + Fe(II)-heme o  (mitochondria)
   Genes: V3C99_012881
   Rhea 28070; KEGG R07411; MetaNetX MNXR115959

16. MAR20092, EC 2.5.1.-, 2.5.1.141
   H2O + farnesyl-PP + heme → PPi + Fe(II)-heme o  (nucleus)
   Genes: V3C99_012881
   Rhea 28070; KEGG R07411; MetaNetX MNXR115959

17. 5-aminolevulinate hydro-lyase (adding 5-aminolevulinate and cyclizing, EC 4.2.1.24
   2 5-aminolevulinate → H+ + 2 H2O + porphobilinogen  (cytosol)
   Rhea 24065, 24064; KEGG R00036; MetaNetX MNXR103095
   Note: reaction added by gap filling

18. porphobilinogen:(4-[2-carboxyethyl]-3-[carboxymethyl]pyrrol-2-yl)methyltransferase (hydrolysing), EC 2.5.1.61
   H2O + 4 porphobilinogen → 4 H+ + hydroxymethylbilane + 4 NH3  (cytosol)
   Rhea 13186, 13185; KEGG R00084; MetaNetX MNXR100658
   Note: reaction added by gap filling

19. MAR04657, EC 2.3.1.37
   H+ + 2-amino-3-oxoadipate → 5-aminolevulinate + CO2  (mitochondria)
   Genes: V3C99_009637 or V3C99_009645
   KEGG R02270

20. Fe(II):oxygen oxidoreductase, EC 1.16.3.1
   4 Fe2+ + 4 H+ + O2 → 4 Fe3+ + 2 H2O  (extracellular)
   Genes: V3C99_006284 or V3C99_011252
   Rhea 11148; KEGG R00078; MetaNetX MNXR99561

21. MAR06395, EC 1.-.-.-
   ascorbate + 2 Fe3+ → dehydroascorbic acid + 2 Fe2+ + 2 H+  (extracellular)
   Genes: V3C99_003056
   MetaNetX MNXR99523

Subsystem: Porphyrin metabolism